Pathway: Purine metabolism - Nocardia otitidiscaviarum
KEGG pathway nod00230
Organism: Nocardia otitidiscaviarum (Prokaryotes > Bacteria > Actinomycetota > Nocardia)
Derived from the reference map by orthology, which does not show that the pathway is active here.
Class: Metabolism > Nucleotide metabolism

De novo purine biosynthesis, PRPP + glutamine => IMP (module M00048, complete in this genome)
1. 5-Phospho-alpha-D-ribose 1-diphosphate + L-Glutamine => 5-Phosphoribosylamine. 5-Phosphoribosylamine + Diphosphate + L-Glutamate <=> L-Glutamine + 5-Phospho-alpha-D-ribose 1-diphosphate + H2O (R01072, EC 2.4.2.14). Catalysed by amidophosphoribosyltransferase: FOH10_28125.
2. 5-Phosphoribosylamine => 5'-Phosphoribosylglycinamide. ATP + 5-Phosphoribosylamine + Glycine <=> ADP + Orthophosphate + 5'-Phosphoribosylglycinamide (R04144, EC 6.3.4.13). Catalysed by phosphoribosylamine---glycine ligase: purD (FOH10_28310).
3. 5'-Phosphoribosylglycinamide => 5'-Phosphoribosyl-N-formylglycinamide. 10-Formyltetrahydrofolate + 5'-Phosphoribosylglycinamide <=> Tetrahydrofolate + 5'-Phosphoribosyl-N-formylglycinamide (R04325, EC 2.1.2.2). Catalysed by phosphoribosylglycinamide formyltransferase 1: FOH10_01155.
4. 5'-Phosphoribosyl-N-formylglycinamide => 2-(Formamido)-N1-(5'-phosphoribosyl)acetamidine. ATP + 5'-Phosphoribosyl-N-formylglycinamide + L-Glutamine + H2O <=> ADP + Orthophosphate + 2-(Formamido)-N1-(5'-phosphoribosyl)acetamidine + L-Glutamate (R04463, EC 6.3.5.3). Catalysed by phosphoribosylformylglycinamidine synthase subunit PurS: purS (FOH10_28240); phosphoribosylformylglycinamidine synthase subunit PurQ / glutaminase: purQ (FOH10_28235); phosphoribosylformylglycinamidine synthase subunit PurL: purL (FOH10_28160).
5. 2-(Formamido)-N1-(5'-phosphoribosyl)acetamidine => Aminoimidazole ribotide. ATP + 2-(Formamido)-N1-(5'-phosphoribosyl)acetamidine <=> ADP + Orthophosphate + Aminoimidazole ribotide (R04208, EC 6.3.3.1). Catalysed by phosphoribosylformylglycinamidine cyclo-ligase: FOH10_28120.
6. Aminoimidazole ribotide => 5-Carboxyamino-1-(5-phospho-D-ribosyl)imidazole. ATP + Aminoimidazole ribotide + HCO3- <=> ADP + Orthophosphate + 5-Carboxyamino-1-(5-phospho-D-ribosyl)imidazole (R07404, EC 6.3.4.18). Catalysed by 5-(carboxyamino)imidazole ribonucleotide synthase: FOH10_25415.
7. 5-Carboxyamino-1-(5-phospho-D-ribosyl)imidazole <=> 1-(5-Phospho-D-ribosyl)-5-amino-4-imidazolecarboxylate (R07405, EC 5.4.99.18). Catalysed by 5-(carboxyamino)imidazole ribonucleotide mutase: purE (FOH10_25410).
8. 1-(5-Phospho-D-ribosyl)-5-amino-4-imidazolecarboxylate <=> 1-(5'-Phosphoribosyl)-5-amino-4-(N-succinocarboxamide)-imidazole. ATP + 1-(5-Phospho-D-ribosyl)-5-amino-4-imidazolecarboxylate + L-Aspartate <=> ADP + Orthophosphate + 1-(5'-Phosphoribosyl)-5-amino-4-(N-succinocarboxamide)-imidazole (R04591, EC 6.3.2.6). Catalysed by phosphoribosylaminoimidazole-succinocarboxamide synthase: FOH10_23110.
9. 1-(5'-Phosphoribosyl)-5-amino-4-(N-succinocarboxamide)-imidazole <=> 1-(5'-Phosphoribosyl)-5-amino-4-imidazolecarboxamide. 1-(5'-Phosphoribosyl)-5-amino-4-(N-succinocarboxamide)-imidazole <=> Fumarate + 1-(5'-Phosphoribosyl)-5-amino-4-imidazolecarboxamide (R04559, EC 4.3.2.2). Catalysed by adenylosuccinate lyase: FOH10_28290.
10. 1-(5'-Phosphoribosyl)-5-amino-4-imidazolecarboxamide => 1-(5'-Phosphoribosyl)-5-formamido-4-imidazolecarboxamide. 10-Formyltetrahydrofolate + 1-(5'-Phosphoribosyl)-5-amino-4-imidazolecarboxamide <=> Tetrahydrofolate + 1-(5'-Phosphoribosyl)-5-formamido-4-imidazolecarboxamide (R04560, EC 2.1.2.3). Catalysed by phosphoribosylaminoimidazolecarboxamide formyltransferase / IMP cyclohydrolase: purH (FOH10_01160).
11. 1-(5'-Phosphoribosyl)-5-formamido-4-imidazolecarboxamide <=> IMP. IMP + H2O <=> 1-(5'-Phosphoribosyl)-5-formamido-4-imidazolecarboxamide (R01127, EC 3.5.4.10). Catalysed by phosphoribosylaminoimidazolecarboxamide formyltransferase / IMP cyclohydrolase: purH.

Purine degradation, xanthine => urea (module M00546, complete in this genome)
1. Xanthine => Urate. Xanthine + NAD+ + H2O <=> Urate + NADH + H+ (R02103, EC 1.17.1.4). Catalysed by xanthine dehydrogenase YagR molybdenum-binding subunit: FOH10_20460; xanthine dehydrogenase YagS FAD-binding subunit: FOH10_20455; xanthine dehydrogenase small subunit: FOH10_07660; xanthine dehydrogenase large subunit: xdhB (FOH10_07665); xanthine dehydrogenase YagT iron-sulfur-binding subunit: FOH10_20450.
2. Urate => 5-Hydroxyisourate. Urate + Oxygen + H2O <=> 5-Hydroxyisourate + Hydrogen peroxide (R02106, EC 1.7.3.3). Catalysed by urate oxidase: pucL (FOH10_22330), pucL (FOH10_19465), pucL (FOH10_19505).
3. 5-Hydroxyisourate => 5-Hydroxy-2-oxo-4-ureido-2,5-dihydro-1H-imidazole-5-carboxylate. 5-Hydroxyisourate + H2O <=> 5-Hydroxy-2-oxo-4-ureido-2,5-dihydro-1H-imidazole-5-carboxylate (R06601, EC 3.5.2.17). Catalysed by 5-hydroxyisourate hydrolase: uraH (FOH10_19470), uraH (FOH10_19510).
4. 5-Hydroxy-2-oxo-4-ureido-2,5-dihydro-1H-imidazole-5-carboxylate => (S)-Allantoin. 5-Hydroxy-2-oxo-4-ureido-2,5-dihydro-1H-imidazole-5-carboxylate <=> (S)-Allantoin + CO2 (R06604, EC 4.1.1.97). Catalysed by 2-oxo-4-hydroxy-4-carboxy-5-ureidoimidazoline decarboxylase: uraD (FOH10_34010), uraD (FOH10_19475), uraD (FOH10_19515).
5. (S)-Allantoin <=> Allantoate. (S)-Allantoin + H2O <=> Allantoate (R02425, EC 3.5.2.5). Catalysed by allantoinase: FOH10_15745; allantoinase: puuE (FOH10_20310).
6. Allantoate <=> Urea. Allantoate + H2O <=> (S)-Ureidoglycolate + Urea (R02422, EC 3.5.3.4). Catalysed by allantoicase: FOH10_20305, alc (FOH10_19430).

Adenine ribonucleotide degradation, AMP => Urate (module M00958, complete in this genome)
1. AMP => IMP. Reaction R00181. No gene is listed for this step.
2. IMP => Inosine. IMP + H2O <=> Inosine + Orthophosphate (R01126, EC 3.1.3.5). Catalysed by 5'-nucleotidase: FOH10_33400.
3. From the substrate of step 1: AMP => Adenosine. AMP + H2O <=> Adenosine + Orthophosphate (R00183, EC 3.1.3.5). Catalysed by 5'-nucleotidase: FOH10_33400.
4. Adenosine => Inosine. Adenosine + H2O <=> Inosine + Ammonia (R01560, EC 3.5.4.4). Catalysed by adenosine deaminase: FOH10_25800; purine-nucleoside/S-methyl-5'-thioadenosine phosphorylase / adenosine deaminase: pgeF (FOH10_08465).
5. Inosine <=> Hypoxanthine. Inosine + Orthophosphate <=> Hypoxanthine + alpha-D-Ribose 1-phosphate (R01863, EC 2.4.2.1). Catalysed by purine-nucleoside phosphorylase: FOH10_25750; purine-nucleoside/S-methyl-5'-thioadenosine phosphorylase / adenosine deaminase: pgeF; purine/pyrimidine-nucleoside phosphorylase: FOH10_17795.
6. Hypoxanthine => Xanthine. Hypoxanthine + NAD+ + H2O <=> Xanthine + NADH + H+ (R01768, EC 1.17.1.4). Catalysed by xanthine dehydrogenase YagR molybdenum-binding subunit: FOH10_20460; xanthine dehydrogenase YagS FAD-binding subunit: FOH10_20455; xanthine dehydrogenase small subunit: FOH10_07660; xanthine dehydrogenase large subunit: xdhB; xanthine dehydrogenase YagT iron-sulfur-binding subunit: FOH10_20450.
7. Xanthine => Urate. Reaction R02103 (FOH10_20460, FOH10_20455, FOH10_07660, xdhB, FOH10_20450), as in step 1 of module M00546.

Guanine ribonucleotide biosynthesis, IMP => GDP,GTP (module M00050, complete in this genome)
1. IMP => Xanthosine 5'-phosphate. IMP + NAD+ + H2O <=> Xanthosine 5'-phosphate + NADH + H+ (R01130, EC 1.1.1.205). Catalysed by IMP dehydrogenase: FOH10_26155, guaB (FOH10_26160).
2. Xanthosine 5'-phosphate => GMP. ATP + Xanthosine 5'-phosphate + Ammonia <=> AMP + Diphosphate + GMP (R01230, EC 6.3.5.2). Catalysed by GMP synthase (glutamine-hydrolysing): guaA (FOH10_26145), FOH10_07935. Alternatively: ATP + Xanthosine 5'-phosphate + L-Glutamine + H2O <=> AMP + Diphosphate + GMP + L-Glutamate (R01231, EC 6.3.5.2). Catalysed by GMP synthase (glutamine-hydrolysing): guaA, FOH10_07935.
3. GMP <=> GDP. ATP + GMP <=> ADP + GDP (R00332, EC 2.7.4.8). Catalysed by guanylate kinase: FOH10_17240.
4. GDP <=> GTP. ATP + GDP <=> ADP + GTP (R00330, EC 2.7.4.6). Catalysed by nucleoside-diphosphate kinase: FOH10_22865.

Adenine ribonucleotide biosynthesis, IMP => ADP,ATP (module M00049, complete in this genome)
1. IMP => N6-(1,2-Dicarboxyethyl)-AMP. GTP + IMP + L-Aspartate <=> GDP + Orthophosphate + N6-(1,2-Dicarboxyethyl)-AMP (R01135, EC 6.3.4.4). Catalysed by adenylosuccinate synthase: FOH10_33305, FOH10_17350.
2. N6-(1,2-Dicarboxyethyl)-AMP => AMP. N6-(1,2-Dicarboxyethyl)-AMP <=> Fumarate + AMP (R01083, EC 4.3.2.2). Catalysed by adenylosuccinate lyase: FOH10_28290.
3. AMP <=> ADP. ATP + AMP <=> 2 ADP (R00127, EC 2.7.4.3). Catalysed by adenylate kinase: FOH10_26830.
4. ADP <=> ATP. ATP + NDP <=> ADP + Nucleoside triphosphate (R00331, EC 2.7.4.6). Catalysed by nucleoside-diphosphate kinase: FOH10_22865.

Deoxyribonucleotide biosynthesis, ADP/GDP/CDP/UDP => dATP/dGTP/dCTP/dUTP (module M00053, complete in this genome)
1. ADP => dADP. dADP + Thioredoxin disulfide + H2O <=> Thioredoxin + ADP (R02017, EC 1.17.4.1). Catalysed by ribonucleoside-diphosphate reductase alpha chain: nrdE (FOH10_22270); ribonucleoside-diphosphate reductase beta chain: nrdF (FOH10_22240).
2. dADP <=> dATP. ATP + dADP <=> ADP + dATP (R01137, EC 2.7.4.6). Catalysed by nucleoside-diphosphate kinase: FOH10_22865.
3. New starting compound: GDP => dGDP. dGDP + Thioredoxin disulfide + H2O <=> GDP + Thioredoxin (R02019, EC 1.17.4.1). Catalysed by ribonucleoside-diphosphate reductase alpha chain: nrdE; ribonucleoside-diphosphate reductase beta chain: nrdF.
4. dGDP <=> dGTP. ATP + dGDP <=> ADP + dGTP (R01857, EC 2.7.4.6). Catalysed by nucleoside-diphosphate kinase: FOH10_22865.
5. New starting compound: CDP => dCDP. dCDP + Thioredoxin disulfide + H2O <=> Thioredoxin + CDP (R02024, EC 1.17.4.1). Catalysed by ribonucleoside-diphosphate reductase alpha chain: nrdE; ribonucleoside-diphosphate reductase beta chain: nrdF.
6. dCDP => dCTP. ATP + dCDP <=> ADP + dCTP (R02326, EC 2.7.4.6). Catalysed by nucleoside-diphosphate kinase: FOH10_22865.
7. New starting compound: UDP => dUDP. dUDP + Thioredoxin disulfide + H2O <=> Thioredoxin + UDP (R02018, EC 1.17.4.1). Catalysed by ribonucleoside-diphosphate reductase alpha chain: nrdE; ribonucleoside-diphosphate reductase beta chain: nrdF.
8. dUDP => dUTP. ATP + dUDP <=> ADP + dUTP (R02331, EC 2.7.4.6). Catalysed by nucleoside-diphosphate kinase: FOH10_22865.

Guanine ribonucleotide degradation, GMP => Urate (module M00959, complete in this genome)
1. GMP => Guanosine. GMP + H2O <=> Guanosine + Orthophosphate (R01227, EC 3.1.3.5). Catalysed by 5'-nucleotidase: FOH10_33400.
2. Guanosine <=> Guanine. Guanosine + Orthophosphate <=> Guanine + alpha-D-Ribose 1-phosphate (R02147, EC 2.4.2.1). Catalysed by purine-nucleoside phosphorylase: FOH10_25750; purine-nucleoside/S-methyl-5'-thioadenosine phosphorylase / adenosine deaminase: pgeF; purine/pyrimidine-nucleoside phosphorylase: FOH10_17795.
3. Guanine => Xanthine. Guanine + H2O <=> Xanthine + Ammonia (R01676, EC 3.5.4.3). Catalysed by guanine deaminase: FOH10_07630.
4. Xanthine => Urate. Reaction R02103 (FOH10_20460, FOH10_20455, FOH10_07660, xdhB, FOH10_20450), as in step 1 of module M00546.

Further reactions
* D-Ribose 5-phosphate => 5-Phospho-alpha-D-ribose 1-diphosphate. ATP + D-Ribose 5-phosphate <=> AMP + 5-Phospho-alpha-D-ribose 1-diphosphate (R01049, EC 2.7.6.1). Catalysed by ribose-phosphate pyrophosphokinase: FOH10_18100, FOH10_01840.
* 1-(5'-Phosphoribosyl)-5-amino-4-imidazolecarboxamide <=> 5-Amino-4-imidazolecarboxyamide. 1-(5'-Phosphoribosyl)-5-amino-4-imidazolecarboxamide + Diphosphate <=> 5-Amino-4-imidazolecarboxyamide + 5-Phospho-alpha-D-ribose 1-diphosphate (R04378, EC 2.4.2.7). Catalysed by adenine phosphoribosyltransferase: FOH10_17815.
* Hypoxanthine => IMP. IMP + Diphosphate <=> Hypoxanthine + 5-Phospho-alpha-D-ribose 1-diphosphate (R01132, EC 2.4.2.8). Catalysed by hypoxanthine phosphoribosyltransferase: hpt (FOH10_29290).
* Adenine <=> Deoxyadenosine. Deoxyadenosine + Orthophosphate <=> Adenine + 2-Deoxy-D-ribose 1-phosphate (R02557, EC 2.4.2.1). Catalysed by purine-nucleoside phosphorylase: FOH10_25750.
* dAMP <=> dADP. ATP + dAMP <=> ADP + dADP (R01547, EC 2.7.4.3). Catalysed by adenylate kinase: FOH10_26830.
* dAMP <=> Deoxyadenosine. dAMP + H2O <=> Deoxyadenosine + Orthophosphate (R02088, EC 3.1.3.5). Catalysed by 5'-nucleotidase: FOH10_33400.
* Deoxyadenosine => Deoxyinosine. Deoxyadenosine + H2O <=> Deoxyinosine + Ammonia (R02556, EC 3.5.4.4). Catalysed by adenosine deaminase: FOH10_25800.
* Deoxyinosine <=> Hypoxanthine. Deoxyinosine + Orthophosphate <=> Hypoxanthine + 2-Deoxy-D-ribose 1-phosphate (R02748, EC 2.4.2.1). Catalysed by purine-nucleoside phosphorylase: FOH10_25750.
* AMP <=> Adenine. AMP + Diphosphate <=> Adenine + 5-Phospho-alpha-D-ribose 1-diphosphate (R00190, EC 2.4.2.7). Catalysed by adenine phosphoribosyltransferase: FOH10_17815.
* Inosine => Hypoxanthine. Inosine + H2O <=> Hypoxanthine + D-Ribose (R01770, EC 3.2.2.1). Catalysed by purine nucleosidase: FOH10_14460.
* Adenosine <=> AMP. ATP + Adenosine <=> ADP + AMP (R00185, EC 2.7.1.20). Catalysed by adenosine kinase: FOH10_07495.
* Adenosine => Adenine. Adenosine + H2O <=> Adenine + D-Ribose (R01245, EC 3.2.2.1). Catalysed by purine nucleosidase: FOH10_14460.
* Adenosine <=> Adenine. Adenosine + Orthophosphate <=> Adenine + alpha-D-Ribose 1-phosphate (R01561, EC 2.4.2.1). Catalysed by purine-nucleoside phosphorylase: FOH10_25750; purine-nucleoside/S-methyl-5'-thioadenosine phosphorylase / adenosine deaminase: pgeF; purine/pyrimidine-nucleoside phosphorylase: FOH10_17795.
* Xanthine => Xanthosine 5'-phosphate. Xanthosine 5'-phosphate + Diphosphate <=> Xanthine + 5-Phospho-alpha-D-ribose 1-diphosphate (R02142, EC 2.4.2.8). Catalysed by hypoxanthine phosphoribosyltransferase: hpt.
* Xanthosine 5'-phosphate => Xanthosine. Xanthosine 5'-phosphate + H2O <=> Xanthosine + Orthophosphate (R02719, EC 3.1.3.5). Catalysed by 5'-nucleotidase: FOH10_33400.
* Xanthosine => Xanthine. Xanthosine + H2O <=> Xanthine + D-Ribose (R02143, EC 3.2.2.1). Catalysed by purine nucleosidase: FOH10_14460.
* Xanthosine <=> Xanthine. Xanthosine + Orthophosphate <=> Xanthine + alpha-D-Ribose 1-phosphate (R02297, EC 2.4.2.1). Catalysed by purine-nucleoside phosphorylase: FOH10_25750; purine/pyrimidine-nucleoside phosphorylase: FOH10_17795.
* (S)-Allantoin <=> (R)(-)-Allantoin (R03925, EC 5.1.99.3). Catalysed by allantoin racemase: FOH10_20295.
* Urea => HCO3- + Ammonia. Urea + 2 H2O <=> HCO3- + 2 Ammonia (R13420, EC 3.5.1.5). Catalysed by urease subunit alpha: FOH10_11800; urease subunit beta: FOH10_11795; urease subunit gamma: FOH10_11790.
* ADP => P1,P4-Bis(5'-adenosyl)tetraphosphate. ADP + ATP <=> Orthophosphate + P1,P4-Bis(5'-adenosyl)tetraphosphate (R00126, EC 2.7.7.53). Catalysed by ATP adenylyltransferase: FOH10_18040.
* ATP => AMP. ATP + H2O <=> AMP + Diphosphate (R00087, EC 3.6.1.9). Catalysed by nucleoside triphosphate diphosphatase: FOH10_01870.
* ATP => 3',5'-Cyclic AMP. ATP <=> 3',5'-Cyclic AMP + Diphosphate (R00089, EC 4.6.1.1). Catalysed by adenylate cyclase: FOH10_02430, FOH10_32710, FOH10_31415, FOH10_30685; adenylate cyclase, class 2: cyaB (FOH10_28365).
* 3',5'-Cyclic AMP => AMP. 3',5'-Cyclic AMP + H2O <=> AMP (R00191, EC 3.1.4.53). Catalysed by 3',5'-cyclic-AMP phosphodiesterase: FOH10_01905, FOH10_06770, FOH10_27520.
* GMP => IMP. IMP + Ammonia + NADP+ <=> GMP + NADPH + H+ (R01134, EC 1.7.1.7). Catalysed by GMP reductase: FOH10_11730.
* Guanosine => Guanine. Guanosine + H2O <=> Guanine + D-Ribose (R01677, EC 3.2.2.1). Catalysed by purine nucleosidase: FOH10_14460.
* Guanine => GMP. GMP + Diphosphate <=> Guanine + 5-Phospho-alpha-D-ribose 1-diphosphate (R01229, EC 2.4.2.8). Catalysed by hypoxanthine phosphoribosyltransferase: hpt.
* dGTP => dGMP. dGTP + H2O <=> dGMP + Diphosphate (R01855, EC 3.6.1.-). Catalysed by XTP/dITP diphosphohydrolase: rdgB (FOH10_24775).
* dGMP <=> Deoxyguanosine. dGMP + H2O <=> Deoxyguanosine + Orthophosphate (R01968, EC 3.1.3.5). Catalysed by 5'-nucleotidase: FOH10_33400.
* dGMP <=> dGDP. ATP + dGMP <=> ADP + dGDP (R02090, EC 2.7.4.8). Catalysed by guanylate kinase: FOH10_17240.
* N6-Succino-2-amino-2'-deoxyadenylate => dZMP. N6-Succino-2-amino-2'-deoxyadenylate <=> dZMP + Fumarate (R12851, EC 4.3.2.2). Catalysed by adenylosuccinate lyase: FOH10_28290.
* dZMP => dZDP. dZMP + ATP <=> dZDP + ADP (R12852, EC 2.7.4.8). Catalysed by guanylate kinase: FOH10_17240.
* dZDP => dZTP. dZDP + ATP <=> dZTP + ADP (R12853, EC 2.7.4.6). Catalysed by nucleoside-diphosphate kinase: FOH10_22865.
* Deoxyguanosine <=> Guanine. Deoxyguanosine + Orthophosphate <=> Guanine + 2-Deoxy-D-ribose 1-phosphate (R01969, EC 2.4.2.1). Catalysed by purine-nucleoside phosphorylase: FOH10_25750.
* dGTP => Deoxyguanosine. dGTP + H2O <=> Deoxyguanosine + Triphosphate (R01856, EC 3.1.5.1). Catalysed by dGTPase: FOH10_06175.
* GTP => GMP. GTP + H2O <=> GMP + Diphosphate (R00426, EC 3.6.1.9). Catalysed by nucleoside triphosphate diphosphatase: FOH10_01870.
* GTP => Guanosine 3'-diphosphate 5'-triphosphate. ATP + GTP <=> AMP + Guanosine 3'-diphosphate 5'-triphosphate (R00429, EC 2.7.6.5). Catalysed by GTP diphosphokinase / guanosine-3',5'-bis(diphosphate) 3'-diphosphatase: FOH10_17800.
* Guanosine 3'-diphosphate 5'-triphosphate <=> Guanosine 3',5'-bis(diphosphate). Guanosine 3'-diphosphate 5'-triphosphate + H2O <=> Guanosine 3',5'-bis(diphosphate) + Orthophosphate (R03409, EC 3.6.1.11, 3.6.1.40). Catalysed by exopolyphosphatase / guanosine-5'-triphosphate,3'-diphosphate pyrophosphatase: FOH10_01955, FOH10_34520.
* Guanosine 3',5'-bis(diphosphate) <=> GDP. Guanosine 3',5'-bis(diphosphate) + H2O <=> GDP + Diphosphate (R00336, EC 3.1.7.2). Catalysed by GTP diphosphokinase / guanosine-3',5'-bis(diphosphate) 3'-diphosphatase: FOH10_17800.
* GTP => 3',5'-Cyclic GMP. GTP <=> 3',5'-Cyclic GMP + Diphosphate (R00434, EC 4.6.1.1). Catalysed by adenylate cyclase: FOH10_02430, FOH10_32710, FOH10_31415, FOH10_30685; adenylate cyclase, class 2: cyaB.
* IDP <=> ITP. ATP + IDP <=> ADP + ITP (R00722, EC 2.7.4.6). Catalysed by nucleoside-diphosphate kinase: FOH10_22865.
* ITP => IMP. ITP + H2O <=> IMP + Diphosphate (R00720, EC 3.6.1.66). Catalysed by XTP/dITP diphosphohydrolase: rdgB; nucleoside triphosphate diphosphatase: FOH10_01870.
* alpha-D-Ribose 1-phosphate <=> D-Ribose 5-phosphate (R01057, EC 5.4.2.2). Catalysed by phosphoglucomutase: FOH10_05155.
* XTP => Xanthosine 5'-phosphate. XTP + H2O <=> Xanthosine 5'-phosphate + Diphosphate (R02720, EC 3.6.1.66). Catalysed by XTP/dITP diphosphohydrolase: rdgB.
* dIDP <=> dITP. ATP + dIDP <=> ADP + dITP (R03530, EC 2.7.4.6). Catalysed by nucleoside-diphosphate kinase: FOH10_22865.
* dITP => 2'-Deoxyinosine 5'-phosphate. dITP + H2O <=> 2'-Deoxyinosine 5'-phosphate + Diphosphate (R03531, EC 3.6.1.66). Catalysed by XTP/dITP diphosphohydrolase: rdgB.
* Sulfate => Adenylyl sulfate. ATP + Sulfate <=> Diphosphate + Adenylyl sulfate (R00529, EC 2.7.7.4). Catalysed by bifunctional enzyme CysN/CysC: cysC (FOH10_08155); sulfate adenylyltransferase subunit 1: FOH10_05975; sulfate adenylyltransferase subunit 2: FOH10_05980, cysD (FOH10_08150).
* Adenylyl sulfate => 3'-Phosphoadenylyl sulfate. ATP + Adenylyl sulfate <=> ADP + 3'-Phosphoadenylyl sulfate (R00509, EC 2.7.1.25). Catalysed by bifunctional enzyme CysN/CysC: cysC.
* Adenylyl sulfate => P1,P4-Bis(5'-adenosyl)tetraphosphate. Adenylyl sulfate + ATP <=> Sulfate + P1,P4-Bis(5'-adenosyl)tetraphosphate (R01618, EC 2.7.7.53). Catalysed by ATP adenylyltransferase: FOH10_18040.

Modules complete in this genome
* De novo purine biosynthesis, PRPP + glutamine => IMP (M00048)
* Adenine ribonucleotide biosynthesis, IMP => ADP,ATP (M00049)
* Guanine ribonucleotide biosynthesis, IMP => GDP,GTP (M00050)
* Deoxyribonucleotide biosynthesis, ADP/GDP/CDP/UDP => dATP/dGTP/dCTP/dUTP (M00053)
* PRPP biosynthesis, ribose-5P => PRPP (M00005)
* Purine degradation, xanthine => urea (M00546)
* Guanine ribonucleotide degradation, GMP => Urate (M00959)
* Adenine ribonucleotide degradation, AMP => Urate (M00958)
